# Protein biosynthesis > cytosolic ribosome > large subunit (LSU) > LSU processome component > pre-60S subunit nuclear export > NMD3 export factor

Organism: Arabidopsis thaliana
Source: MapMan bin assignment (Mercator4 X4, Ensembl Plants 39)

Genes assigned to this bin (1):
- NMD3 (nonsense-mediated mRNA decay NMD3 family protein)

Identifier: 17.1.1.2.17.1
Parent bin: Protein biosynthesis > cytosolic ribosome > large subunit (LSU) > LSU processome component > pre-60S subunit nuclear export
